DUX4L4
Organism: Homo sapiens
Evidence: text mining, prediction, high-throughput screens or automatic expansion of pathway diagrams; not curated as such by hand
Identifier: P0CJ87
Protein name: Double homeobox protein 4-like protein 4

Text-mined or predicted regulation:
- Transcription factors without a cited paper, each regulates transcription of DUX4L4: FOXP1 [PAZAR, DoRothEA confidence D]

Intercellular roles and location: intracellular